Streptomycin biosynthesis in Actinoplanes sp. N902-109
Subsystem of KBase model GCF_000389965.1, a genome-scale metabolic model of Actinoplanes sp. N902-109. It holds 6 reactions and 17 genes.
The model file names no subsystems; reactions are grouped by the subsystem or pathway that their identifiers have in BiGG, VMH, KEGG or MetaCyc, so a group may be only a fragment of its pathway.

1. dTTP:alpha-D-glucose-1-phosphate thymidylyltransferase (rxn01675_c0), EC 2.7.7.24
   Glucose-1-phosphate + TTP ⇌ PPi + dTDPglucose  (cytosol)
   Genes: L083_RS15685 and L083_RS15290
   KEGG R02328

2. dTDPglucose 4,6-hydro-lyase (rxn01997_c0), EC 4.2.1.46
   dTDPglucose → H2O + dTDP-4-oxo-6-deoxy-D-glucose  (cytosol)
   Genes: L083_RS15515 and L083_RS00230 and L083_RS24510 and L083_RS15265
   KEGG R06513

3. dTDP-4-dehydro-6-deoxy-D-glucose 3,5-epimerase (rxn02000_c0), EC 5.1.3.13
   dTDP-4-oxo-6-deoxy-D-glucose ⇌ dTDP-4-oxo-L-rhamnose  (cytosol)
   Genes: L083_RS15700
   KEGG R06514

4. dTDP-6-deoxy-L-mannose:NADP+ 4-oxidoreductase (rxn02003_c0), EC 1.1.1.133
   NADP + dTDP-rhamnose ⇌ NADPH + H+ + dTDP-4-oxo-L-rhamnose  (cytosol)
   Genes: L083_RS28825
   KEGG R02777

5. 1D-myo-Inositol 3-phosphate phosphohydrolase (rxn00883_c0), EC 3.1.3.25
   H2O + Inositol 3-phosphate → Phosphate + L-Inositol  (cytosol)
   Genes: L083_RS01940 and L083_RS37345 and L083_RS32485
   KEGG R01187

6. myo-Inositol:NAD+ 2-oxidoreductase (rxn00879_c0), EC 1.1.1.18
   NAD + L-Inositol ⇌ NADH + H+ + 2-Inosose  (cytosol)
   Genes: L083_RS24930 and L083_RS30700 and L083_RS31025 and L083_RS23000 and L083_RS27555 and L083_RS03695
   KEGG R01183